Arginine biosynthesis in Lysinibacillus sphaericus DSM 28

Genome GCF_002982115.1 (Bacilli); 12 of 12 orthologous groups present.

- ArgA, N-acetylglutamate synthase (COG1246; EC 2.3.1.1): LS41612_RS01840 (WP_024360820.1, 151 aa), LS41612_RS09410 (WP_024361124.1, 154 aa), LS41612_RS15815 (WP_024362366.1, 263 aa), LS41612_RS17180 (WP_024361594.1, 137 aa)
- ArgJ, Glutamate N-acetyltransferase (ornithine transacetylase) (COG1364; EC 2.3.1.1;EC 2.3.1.35): LS41612_RS06250 (WP_024363766.1, 410 aa), LS41612_RS09415 (WP_051147695.1, 395 aa)
- ArgB, N-acetylglutamate kinase (COG0548; EC 2.7.2.8): LS41612_RS06255 (WP_024363767.1, 254 aa)
- ArgC, N-acetyl-gamma-glutamylphosphate reductase (COG0002; EC 1.2.1.38): LS41612_RS06245 (WP_024363765.1, 344 aa)
- ArgD, Acetylornithine aminotransferase (COG0160; EC 2.6.1.11): LS41612_RS01635 (WP_024364025.1, 451 aa), LS41612_RS10525 (WP_029747489.1, 452 aa)
- ArgD, Acetylornithine aminotransferase (COG4992; EC 2.6.1.11;EC 2.6.1.17): LS41612_RS05535 (WP_024364886.1, 397 aa), LS41612_RS06260 (WP_024363768.1, 376 aa)
- ArgE, Acetylornithine deacetylase (COG0624; EC 3.5.1.16): LS41612_RS06120 (WP_024363740.1, 467 aa), LS41612_RS14265 (WP_024363484.1, 409 aa), LS41612_RS15400 (WP_024364239.1, 414 aa), LS41612_RS20710 (WP_024362773.1, 461 aa)
- CarA, Carbamoylphosphate synthase small subunit (COG0505; EC 6.3.5.5): LS41612_RS18255 (WP_024362115.1, 366 aa)
- CarB, Carbamoylphosphate synthase large subunit (COG0458; EC 6.3.5.5): LS41612_RS18250 (WP_024362114.1, 1065 aa), LS41612_RS19755 (WP_024362443.1, 398 aa), LS41612_RS21515 (WP_029747049.1, 384 aa)
- ArgF, Ornithine carbamoyltransferase (COG0078; EC 2.1.3.3): LS41612_RS06590 (WP_024363834.1, 321 aa)
- ArgG, Argininosuccinate synthase (COG0137; EC 6.3.4.5): LS41612_RS09605 (WP_024361085.1, 397 aa)
- ArgH, Argininosuccinate lyase (COG0165; EC 4.3.2.1): LS41612_RS09610 (WP_024361084.1, 457 aa), LS41612_RS22155 (WP_024360801.1, 504 aa)
